Organism: Microlunatus kandeliicorticis. Proteins placed by automatic annotation (unreviewed entries).

Sub-pathway: D-ribose 5-phosphate from beta-D-ribopyranose
Step 2 of 2: ribokinase (EC 2.7.1.15). Genes: rbsK (FHX74_001363, A0A7W3IRA1)
  D-ribose + ATP = D-ribose 5-phosphate + ADP + H(+) [RHEA:13697]

Pathway: D-ribose degradation (carbohydrate metabolism) in Microlunatus kandeliicorticis.
